L-threonine degradation via oxydo-reductase pathway in Gillisia limnaea DSM 15749

Class: Amino-acid degradation. Proteins placed by automatic annotation (unreviewed entries).

Sub-pathway: glycine from L-threonine
Step 2 of 2: glycine C-acetyltransferase (EC 2.3.1.29). Genes: kbl (Gilli_2013, H2BTN1)
  glycine + acetyl-CoA = (2S)-2-amino-3-oxobutanoate + CoA [RHEA:20736]
